Glyoxylate and dicarboxylate metabolism - Ligilactobacillus saerimneri
KEGG pathway lsw00630
Organism: Ligilactobacillus saerimneri (Prokaryotes > Bacteria > Bacilli > Ligilactobacillus)
Projected from a reference pathway through KEGG orthologs, so not all of it need apply to this organism.
Class: Metabolism > Carbohydrate metabolism

[Reactions]
- Glycine => L-Serine. 5,10-Methylenetetrahydrofolate + Glycine + H2O <=> Tetrahydrofolate + L-Serine (R00945, EC 2.1.2.1). Catalysed by glycine hydroxymethyltransferase: GTO87_01575.
- L-Glutamate => L-Glutamine. ATP + L-Glutamate + Ammonia <=> ADP + Orthophosphate + L-Glutamine (R00253, EC 6.3.1.2). Catalysed by glutamine synthetase: glnA (GTO87_03815), GTO87_06655.
- D-Glycerate => 2-Phospho-D-glycerate. D-Glycerate + ATP <=> 2-Phospho-D-glycerate + ADP (R08572, EC 2.7.1.165). Catalysed by glycerate 2-kinase: GTO87_06365.
